# fgfr1a
Organism: Danio rerio
Protein name: Fibroblast growth factor receptor 1-A

Receptors in cell-cell communication lists:
nrp1a (Neuropilin-1a): listed by ConnectomeDB2025; inferred from the human pair; PMID 15695515